Organism: Brachypteracias leptosomus. Proteins placed by automatic annotation (unreviewed entries).

Sub-pathway: alpha-D-mannose 1-phosphate from D-fructose 6-phosphate
Step 1 of 2: mannose-6-phosphate isomerase (EC 5.3.1.8). Genes: Mpi (BRALEP_R07318, A0A7L2VQ00)
  D-mannose 6-phosphate = D-fructose 6-phosphate [RHEA:12356]
Step 2 of 2: phosphomannomutase (EC 5.4.2.8). Genes: Pmm2 (BRALEP_R10609, A0A7L2UZZ8), Pmm1 (BRALEP_R11640, A0A7L2VHS8)
  alpha-D-mannose 1-phosphate = D-mannose 6-phosphate [RHEA:11140]

Pathway: GDP-alpha-D-mannose biosynthesis (nucleotide-sugar biosynthesis) in Brachypteracias leptosomus.
